Organism: Balaenoptera musculus. Proteins placed by automatic annotation (unreviewed entries).

Member: 3-hydroxyacyl-[acyl-carrier-protein] dehydratase (EC 4.2.1.59); 3-oxoacyl-[acyl-carrier-protein] reductase (EC 1.1.1.100); beta-ketoacyl-[acyl-carrier-protein] synthase I (EC 2.3.1.41); [acyl-carrier-protein] S-malonyltransferase (EC 2.3.1.39); enoyl-[acyl-carrier-protein] reductase (NADPH, Re-specific) (EC 1.3.1.39); enoyl-[acyl-carrier-protein] reductase (EC 1.3.1.104); oleoyl-[acyl-carrier-protein] hydrolase (EC 3.1.2.14); [acyl-carrier-protein] S-acetyltransferase (EC 2.3.1.38). Genes: FASN (A0A8B8W486)
  a (3R)-hydroxyacyl-[ACP] = a (2E)-enoyl-[ACP] + H2O [RHEA:13097]
  (3R)-hydroxydecanoyl-[ACP] = (2E)-decenoyl-[ACP] + H2O [RHEA:41860]
  a (3R)-hydroxyacyl-[ACP] + NADP(+) = a 3-oxoacyl-[ACP] + NADPH + H(+) [RHEA:17397]
  a fatty acyl-[ACP] + malonyl-[ACP] + H(+) = a 3-oxoacyl-[ACP] + holo-[ACP] + CO2 [RHEA:22836]
  holo-[ACP] + malonyl-CoA = malonyl-[ACP] + CoA [RHEA:41792]
  tetradecanoyl-[ACP] + malonyl-[ACP] + H(+) = 3-oxohexadecanoyl-[ACP] + holo-[ACP] + CO2 [RHEA:41900]
  decanoyl-[ACP] + malonyl-[ACP] + H(+) = 3-oxododecanoyl-[ACP] + holo-[ACP] + CO2 [RHEA:41868]
  octanoyl-[ACP] + malonyl-[ACP] + H(+) = 3-oxodecanoyl-[ACP] + holo-[ACP] + CO2 [RHEA:41852]
  hexanoyl-[ACP] + malonyl-[ACP] + H(+) = 3-oxooctanoyl-[ACP] + holo-[ACP] + CO2 [RHEA:41836]
  dodecanoyl-[ACP] + malonyl-[ACP] + H(+) = 3-oxotetradecanoyl-[ACP] + holo-[ACP] + CO2 [RHEA:41884]
  butanoyl-[ACP] + malonyl-[ACP] + H(+) = 3-oxohexanoyl-[ACP] + holo-[ACP] + CO2 [RHEA:41820]
  a 2,3-saturated acyl-[ACP] + NADP(+) = a (2E)-enoyl-[ACP] + NADPH + H(+) [RHEA:22564]
  (3R)-hydroxyhexadecanoyl-[ACP] = (2E)-hexadecenoyl-[ACP] + H2O [RHEA:41908]
  (3R)-hydroxyhexanoyl-[ACP] = (2E)-hexenoyl-[ACP] + H2O [RHEA:41828]
  3-oxodecanoyl-[ACP] + NADPH + H(+) = (3R)-hydroxydecanoyl-[ACP] + NADP(+) [RHEA:41856]
  (3R)-hydroxybutanoyl-[ACP] = (2E)-butenoyl-[ACP] + H2O [RHEA:41808]
  3-oxohexanoyl-[ACP] + NADPH + H(+) = (3R)-hydroxyhexanoyl-[ACP] + NADP(+) [RHEA:41824]
  hexadecanoyl-[ACP] + malonyl-[ACP] + H(+) = 3-oxooctadecanoyl-[ACP] + holo-[ACP] + CO2 [RHEA:41916]
  (3R)-hydroxydodecanoyl-[ACP] = (2E)-dodecenoyl-[ACP] + H2O [RHEA:41876]
  (3R)-hydroxytetradecanoyl-[ACP] = (2E)-tetradecenoyl-[ACP] + H2O [RHEA:41892]
  (3R)-hydroxyoctanoyl-[ACP] = (2E)-octenoyl-[ACP] + H2O [RHEA:41844]
  3-oxohexadecanoyl-[ACP] + NADPH + H(+) = (3R)-hydroxyhexadecanoyl-[ACP] + NADP(+) [RHEA:41904]
  (2E)-butenoyl-[ACP] + NADPH + H(+) = butanoyl-[ACP] + NADP(+) [RHEA:41812]
  3-oxobutanoyl-[ACP] + NADPH + H(+) = (3R)-hydroxybutanoyl-[ACP] + NADP(+) [RHEA:41804]
  3-oxooctanoyl-[ACP] + NADPH + H(+) = (3R)-hydroxyoctanoyl-[ACP] + NADP(+) [RHEA:41840]
  3-oxooctadecanoyl-[ACP] + NADPH + H(+) = (3R)-hydroxyoctadecanoyl-[ACP] + NADP(+) [RHEA:41920]
  hexadecanoyl-[ACP] + H2O = hexadecanoate + holo-[ACP] + H(+) [RHEA:41932]
  holo-[ACP] + acetyl-CoA = acetyl-[ACP] + CoA [RHEA:41788]
  (2E)-hexenoyl-[ACP] + NADPH + H(+) = hexanoyl-[ACP] + NADP(+) [RHEA:41832]
  (2E)-hexadecenoyl-[ACP] + NADPH + H(+) = hexadecanoyl-[ACP] + NADP(+) [RHEA:41912]
  tetradecanoyl-[ACP] + H2O = tetradecanoate + holo-[ACP] + H(+) [RHEA:30123]
  3-oxododecanoyl-[ACP] + NADPH + H(+) = (3R)-hydroxydodecanoyl-[ACP] + NADP(+) [RHEA:41872]
  acetyl-[ACP] + malonyl-[ACP] + H(+) = 3-oxobutanoyl-[ACP] + holo-[ACP] + CO2 [RHEA:41800]
  3-oxotetradecanoyl-[ACP] + NADPH + H(+) = (3R)-hydroxytetradecanoyl-[ACP] + NADP(+) [RHEA:41888]
  (2E)-decenoyl-[ACP] + NADPH + H(+) = decanoyl-[ACP] + NADP(+) [RHEA:41864]
  (2E)-dodecenoyl-[ACP] + NADPH + H(+) = dodecanoyl-[ACP] + NADP(+) [RHEA:41880]
  (2E)-octenoyl-[ACP] + NADPH + H(+) = octanoyl-[ACP] + NADP(+) [RHEA:41848]
  (3R)-hydroxyoctadecanoyl-[ACP] = (2E)-octadecenoyl-[ACP] + H2O [RHEA:41924]
  (2E)-tetradecenoyl-[ACP] + NADPH + H(+) = tetradecanoyl-[ACP] + NADP(+) [RHEA:41896]
  (2E)-octadecenoyl-[ACP] + NADPH + H(+) = octadecanoyl-[ACP] + NADP(+) [RHEA:41928]
Member: beta-ketoacyl-[acyl-carrier-protein] synthase I (EC 2.3.1.41). Genes: OXSM (A0A8B8XCP6)
  a fatty acyl-[ACP] + malonyl-[ACP] + H(+) = a 3-oxoacyl-[ACP] + holo-[ACP] + CO2 [RHEA:22836]
  dodecanoyl-[ACP] + malonyl-[ACP] + H(+) = 3-oxotetradecanoyl-[ACP] + holo-[ACP] + CO2 [RHEA:41884]
  tetradecanoyl-[ACP] + malonyl-[ACP] + H(+) = 3-oxohexadecanoyl-[ACP] + holo-[ACP] + CO2 [RHEA:41900]
  decanoyl-[ACP] + malonyl-[ACP] + H(+) = 3-oxododecanoyl-[ACP] + holo-[ACP] + CO2 [RHEA:41868]
  hexanoyl-[ACP] + malonyl-[ACP] + H(+) = 3-oxooctanoyl-[ACP] + holo-[ACP] + CO2 [RHEA:41836]
  octanoyl-[ACP] + malonyl-[ACP] + H(+) = 3-oxodecanoyl-[ACP] + holo-[ACP] + CO2 [RHEA:41852]
  butanoyl-[ACP] + malonyl-[ACP] + H(+) = 3-oxohexanoyl-[ACP] + holo-[ACP] + CO2 [RHEA:41820]
Member: very-long-chain 3-oxoacyl-CoA synthase (EC 2.3.1.199). Genes: ELOVL1 (A0A8B8WVM6), ELOVL7 (A0A8B8X3F6), ELOVL4 (A0A8B8YXI0)
  a very-long-chain acyl-CoA + malonyl-CoA + H(+) = a very-long-chain 3-oxoacyl-CoA + CO2 + CoA [RHEA:32727]
Member: very-long-chain 3-oxoacyl-CoA synthase (EC 2.3.1.199). Genes: ELOVL6 (A0A8B8XH17)
  a very-long-chain acyl-CoA + malonyl-CoA + H(+) = a very-long-chain 3-oxoacyl-CoA + CO2 + CoA [RHEA:32727]
  hexadecanoyl-CoA + malonyl-CoA + H(+) = 3-oxooctadecanoyl-CoA + CO2 + CoA [RHEA:35315]
  (9Z)-octadecenoyl-CoA + malonyl-CoA + H(+) = 3-oxo-(11Z)-eicosenoyl-CoA + CO2 + CoA [RHEA:36511]
  (9Z,12Z,15Z)-octadecatrienoyl-CoA + malonyl-CoA + H(+) = (11Z,14Z,17Z)-3-oxoeicosatrienoyl-CoA + CO2 + CoA [RHEA:36523]
  (9Z,12Z)-octadecadienoyl-CoA + malonyl-CoA + H(+) = (11Z,14Z)-3-oxoicosa-11,14-dienoyl-CoA + CO2 + CoA [RHEA:36503]
  (9Z)-hexadecenoyl-CoA + malonyl-CoA + H(+) = 3-oxo-(11Z)-octadecenoyl-CoA + CO2 + CoA [RHEA:39675]
  dodecanoyl-CoA + malonyl-CoA + H(+) = 3-oxotetradecanoyl-CoA + CO2 + CoA [RHEA:60140]
  tetradecanoyl-CoA + malonyl-CoA + H(+) = 3-oxohexadecanoyl-CoA + CO2 + CoA [RHEA:39167]
Member: [acyl-carrier-protein] S-malonyltransferase (EC 2.3.1.39). Genes: MCAT (A0A8B8YMR5)
  holo-[ACP] + malonyl-CoA = malonyl-[ACP] + CoA [RHEA:41792]
Member: very-long-chain (3R)-3-hydroxyacyl-CoA dehydratase (EC 4.2.1.134). Genes: HACD3 (A0A8B8WPA6), HACD4 (A0A8B8XMD3), HACD2 (A0A8C0CME5), HACD1 (A0A8C0HUG8)
  a very-long-chain (3R)-3-hydroxyacyl-CoA = a very-long-chain (2E)-enoyl-CoA + H2O [RHEA:45812]
  (3R)-hydroxyhexadecanoyl-CoA = (2E)-hexadecenoyl-CoA + H2O [RHEA:39159]

Pathway: fatty acid biosynthesis (lipid metabolism) in Balaenoptera musculus.
